MapMan bin: Chromatin organisation > DNA methylation > RNA-independent DNA methylation > DNA methyltransferase (MET)
Species: Brassica rapa
Database: MapMan bin assignment (PLAZA 5.0)
Identifier: 12.5.2.2
Parent bin: Chromatin organisation > DNA methylation > RNA-independent DNA methylation

Genes assigned to this bin (3):
- BraA04t17374Z
- BraA06t26739Z
- BraA09t41110Z
